# Cornified envelope formation - Ooceraea biroi (clonal raider ant)
KEGG pathway obo04382
Organism: Ooceraea biroi (clonal raider ant) (Eukaryotes > Animals > Insects > Hymenoptera)
Projected from a reference pathway through KEGG orthologs, so not all of it need apply to this organism.
Class: Organismal Systems > Development and regeneration

Genes:
  pyd (105277177): zonula occludens-like protein polychaetoid [K05701]
  shot (105281370): dystonin-like protein short stop isoform X1 [K10382]
  LanA (105274579): LOW QUALITY PROTEIN: laminin subunit alpha [K06240]
  105279697: collagen alpha-5(IV) chain [K06237]
  105282882: mucin-5AC [K06237]
  105285302: collagen alpha-1(IV) chain [K06237]
  Col4a1 (105285303): collagen type IV alpha 1 [K06237]
  113563337: LOW QUALITY PROTEIN: collagen alpha-1(I) chain-like [K06237]
  Liprin-gamma (105288140): liprin protein kazrin isoform X9 [K28344]
  Tg (105275854): transglutaminase isoform X1 [K05619; EC 2.3.2.13]
  105287841: hemocyte protein-glutamine gamma-glutamyltransferase [K05619; EC 2.3.2.13]
  105274943: elongation of very long chain fatty acids protein 1 [K10247; EC 2.3.1.199]
  105282672: elongation of very long chain fatty acids protein AAEL008004 [K10247; EC 2.3.1.199]
  105282540: elongation of very long chain fatty acids protein AAEL008004 [K10249; EC 2.3.1.199]
  105282586: elongation of very long chain fatty acids protein AAEL008004 [K10249; EC 2.3.1.199]
  105284449: elongation of very long chain fatty acids protein 4 [K10249; EC 2.3.1.199]
  bond (105285820): elongation of very long chain fatty acid james bond protein [K10249; EC 2.3.1.199]
  105285821: elongation of very long chain fatty acids protein AAEL008004 [K10249; EC 2.3.1.199]
  Fatp1 (105278769): fatty acid transport protein 1 isoform X3 [K08745; EC 6.2.1.-]
  Fatp3 (105287610): fatty acid transport protein 3 isoform X1 [K08745; EC 6.2.1.-]
  lace (105285076): serine palmitoyltransferase long chain base subunit [K00654; EC 2.3.1.50]
  Spt-I (105286122): serine palmitoyltransferase subunit I [K00654; EC 2.3.1.50]
  Kdsr (105274481): 3-ketodihydrosphingosine reductase [K04708; EC 1.1.1.102]
  105279594: ceramide glucosyltransferase [K00720; EC 2.4.1.80]
  105277979: glucosylceramidase [K01201; EC 3.2.1.45]
  105282680: glucosylceramidase [K01201; EC 3.2.1.45]
  mts (105275036): protein phosphatase 2 catalytic subunit mts [K04382; EC 3.1.3.16]
  Pp2A-29B (105278543): protein phosphatase PP2A regulatory subunit A isoform X1 [K03456]
  tws (105275712): protein phosphatase 2 regulatory subunit tws isoform X1 [K04354]
  105282738: uncharacterized protein LOC105282738 isoform X1 [K11583]
  wdb (105274610): serine/threonine-protein phosphatase regulatory subunit widerborst [K11584]
  105276061: serine/threonine-protein phosphatase 2A 56 kDa regulatory subunit gamma isoform isoform X1 [K11584]
  105278329: furin-like protease 1, isoforms 1/1-X/2 isoform X1 [K01349; EC 3.4.21.75]
  105274528: bleomycin hydrolase [K01372; EC 3.4.22.40]
